Organism: Brassica oleracea
Source: PlantRegMap (part 2 of 2)

Genes with the motif in their promoter, continued:
LOC106309786, LOC106306469, LOC106327648, LOC106296026, LOC106301241, LOC106311730, LOC106335471, LOC106298414, LOC106334685, LOC106324456, LOC106305756, LOC106315125, LOC106315194, LOC106341725, LOC106309814, LOC106313784, LOC106338551, LOC106304785, LOC106327289, LOC106344251, LOC106318212, LOC106320451, LOC106335951, LOC106293891, LOC106324785,
LOC106342407, LOC106324218, LOC106319647, LOC106327185, LOC106297761, LOC106301829, LOC106305898, LOC106330855, LOC106306888, LOC106340773, LOC106317722, LOC106315024, LOC106311518, LOC106324882, LOC106312476, LOC106304313, LOC106342990, LOC106312037, LOC106297044, LOC106317318, LOC106330408, LOC106337511, LOC106321860, LOC106334597, LOC106302817,
LOC106292711, LOC106304915, LOC106296371, LOC106323046, LOC106310566, LOC106331259, LOC106323884, LOC106320664, LOC106330868, LOC106339890, LOC106330142, LOC106320956, LOC106336860, LOC106311481, LOC106307671, LOC106292510, LOC106297631, LOC106308701, LOC106338566, LOC106307229, LOC106304708, LOC106306321, TRNAG-CCC, LOC106328174, LOC106329696,
LOC106309244, LOC106329596, LOC106309423, LOC106304481, LOC106301365, LOC106337824, LOC106311558, LOC106326882, LOC106344875, LOC106305215, LOC106293555, LOC106302991, LOC106314111, LOC106324029, LOC106318072, LOC106333247, LOC106342945, LOC106331348, LOC106320363, LOC106317408, LOC106329080, LOC106341802, LOC106325884, LOC106344491, LOC106307390,
LOC106319889, LOC106340959, LOC106300908, LOC106329416, LOC106317673, LOC106300609, LOC106333804, LOC106316205, LOC106331388, LOC106307910, LOC106304386, LOC106326014, LOC106335027, LOC106339243, LOC106311423, LOC106343431, LOC106298361, LOC106301501, LOC106330685, LOC106338361, LOC106312994, LOC106297133, LOC106296276, LOC106319316, LOC106301835,
LOC106302914, LOC106306364, LOC106328178, LOC106296038, LOC106344572, LOC106335983, LOC106296831, LOC106307832, LOC106313426, LOC106308733, LOC106318521, LOC106294297, LOC106321236, LOC106342312, LOC106326976, LOC106302819, LOC106293488, LOC106308348, LOC106308822, LOC106311723, LOC106306818, LOC106299916, LOC106298295, LOC106309003, LOC106307491,
LOC106335347, LOC106300497, LOC106329928, LOC106308322, LOC106305775, LOC106306143, LOC106320481, LOC106319843, LOC106326880, LOC106330519, LOC106329089, LOC106310143, LOC106342412, LOC106331692, LOC106334189, LOC106335188, LOC106344482, LOC106319443, LOC106309013, LOC106299755, LOC106293725, LOC106319036, LOC106304186, LOC106316272, LOC106337920,
LOC106344192, LOC106341899, LOC106317903, LOC106299074, LOC106344278, LOC106310514, LOC106320189, LOC106301575, LOC106337707, LOC106322843, LOC106295195, LOC106344248, LOC106341895, LOC106311656, LOC106342347, LOC106340750, LOC106307480, LOC106309491, LOC106316387, LOC106302979, LOC106327048, LOC106320456, LOC106294789, LOC106330758, LOC106326815,
LOC106310129, LOC106325714, LOC106306898, LOC106321173, LOC106317636, LOC106308480, TRNAS-CGA, LOC106333779, LOC106322244, LOC106341230, LOC106317277, LOC106328860, LOC106338979, LOC106318015, LOC106320083, LOC106300574, LOC106342740, LOC106325759, LOC106292445, LOC106308417, LOC106306854, LOC106344636, LOC106338991, LOC106303239, LOC106311377,
LOC106340634, LOC106327897, LOC106297391, LOC106339787, LOC106298774, LOC106301281, LOC106303450, LOC106339231, LOC106328693, nad5, LOC106307433, LOC106299634, LOC106315786, LOC106329615, LOC106303302, LOC106298087, LOC106315238, LOC106317875, LOC106327418, LOC106338396, LOC106301629, LOC106307087, LOC106322165, LOC106302456, LOC106332924,
LOC106294465, LOC106323911, LOC106339256, LOC106303506, LOC106323833, LOC106322447, LOC106318036, LOC106304511, trnC, LOC106335815, LOC106298407, LOC106306993, LOC106318319, LOC106311706, LOC106335963, LOC106343553, LOC106323828, LOC106293833, LOC106299709, LOC106335249, LOC106328445, LOC106338190, LOC106297114, LOC106319478, LOC106330856,
LOC106328593, LOC106299905, LOC106323390, LOC106317628, LOC106330974, LOC106329972, LOC106342167, LOC106337036, LOC106306454, LOC106342064, TRNAH-GUG, LOC106331738, LOC106315811, LOC106316133, LOC106292233, LOC106343347, LOC106299458, LOC106298842, LOC106299917, LOC106299395, LOC106304864, LOC106324216, LOC106301166, LOC106308676, LOC106297500,
LOC106335875, LOC106314791, LOC106317074, LOC106337580, LOC106330393, LOC106333062, LOC106317890, LOC106328026, LOC106341079, LOC106301581, LOC106339677, LOC106322481, LOC106293528, LOC106309603, LOC106319238, LOC106317870, LOC106336504, LOC106298163, LOC106311741, LOC106314770, LOC106300413, LOC106309647, LOC106321432, LOC106323588, LOC106341911,
LOC106305126, LOC106339120, LOC106300312, LOC106339294, LOC106326836, LOC106337614, LOC106305669, LOC106343969, LOC106330542, LOC106327882, LOC106325006, LOC106302990, LOC106338971, LOC106318442, LOC106337396, LOC106316596, LOC106304035, LOC106334263, LOC106343490, LOC106302270, LOC106296426, LOC106315801, LOC106329360, LOC106343588, LOC106328904,
LOC106310686, LOC106333916, LOC106293659, LOC106323932, LOC106296667, LOC106297967, LOC106296992, LOC106298476, LOC106326451, LOC106312289, LOC106336126, LOC106295857, LOC106341099, LOC106344608, LOC106321807, LOC106298953, LOC106310568, LOC106332834, LOC106303862, LOC106343164, LOC106313515, LOC106336776, LOC106295025, LOC106341502, LOC106292173,
LOC106344457, LOC106340450, LOC106344642, LOC106313562, LOC106342531, LOC106325356, LOC106307959, LOC106345041, LOC106303284, TRNAA-UGC, LOC106333647, LOC106332131, LOC106312423, LOC106308337, LOC106321144, LOC106302494, LOC106308692, LOC106321633, LOC106320357, LOC106318575, LOC106333769, LOC106341171, LOC106343438, LOC106300916, LOC106337503,
LOC106305668, LOC106343757, LOC106298718, LOC106315272, LOC106306416, LOC106343002, LOC106318864, LOC106316177, LOC106323335, LOC106300080, LOC106320239, LOC106332209, LOC106332821, LOC106332200, LOC106344224, LOC106337927, LOC106296287, LOC106321234, LOC106322785, LOC106303932, LOC106302672, LOC106319540, LOC106323164, LOC106316995, LOC106293088,
LOC106326355, LOC106326509, LOC106307655, LOC106317818, LOC106319836, LOC106338111, LOC106306840, LOC106328344, LOC106337008, LOC106330722, LOC106305937, LOC106313887, LOC106329125, LOC106327329, LOC106307123, LOC106297297, LOC106341584, LOC106313350, LOC106309593, LOC106332835, LOC106296902, LOC106334530, LOC106331331, LOC106322918, LOC106323790,
LOC106307558, LOC106310358, LOC106305887, LOC106332046, LOC106299985, LOC106344850, LOC106342720, LOC106342159, LOC106337152, LOC106341486, LOC106327564, LOC106338976, LOC106329913, TRNAG-UCC, LOC106318099, LOC106307365, LOC106298552, LOC106314900, LOC106323249, TRNAS-GCU, LOC106328537, LOC106312987, LOC106334013, LOC106297980, LOC106320345,
LOC106317918, LOC106334387, LOC106328436, LOC106292804, LOC106324434, LOC106339675, LOC106295849, LOC106296381, LOC106329557, LOC106314229, LOC106314588, LOC106339018, LOC106293334, LOC106302855, LOC106326004, LOC106335828, LOC106336195, LOC106320321, LOC106323459, LOC106326709, LOC106297705, LOC106338570, LOC106312437, LOC106312162, LOC106314034,
LOC106306101, LOC106343339, LOC106324184, LOC106318702, LOC106338807, LOC106310767, LOC106306125, LOC106295870, LOC106331755, LOC106330562, LOC106324475, LOC106296563, LOC106320242, LOC106335834, LOC106317935, LOC106341490, LOC106317892, LOC106324251, LOC106327273, LOC106309514, LOC106329910, LOC106294562, LOC106310914, LOC106323981, LOC106306441,
LOC106315729, LOC106344787, LOC106314981, LOC106327459, LOC106344784, LOC106310281, LOC106314057, LOC106318932, LOC106314917, LOC106342113, LOC106315570, LOC106330961, LOC106323109, LOC106301063, TRNAL-CAG, LOC106315335, LOC106304592, LOC106294702, LOC106296368, LOC106326557, LOC106343556, LOC106314765, LOC106318146, LOC106338644, LOC106307557,
LOC106337823, LOC106327995, LOC106318994, LOC106322254, LOC106335470, LOC106301987, LOC106339261, LOC106325137, LOC106308446, LOC106303261, LOC106335633, LOC106313547, LOC106325346, LOC106334803, LOC106340306, LOC106297646, LOC106317394, LOC106323710, LOC106336699, LOC106293104, LOC106318250, LOC106339959, LOC106318935, LOC106342763, LOC106305388,
LOC106339946, LOC106314172, LOC106331083, LOC106324465, LOC106329667, LOC106298725, LOC106342411, LOC106300101, LOC106297474, LOC106331370, LOC106297584, LOC106340859, LOC106308462, LOC106336484, LOC106296277, LOC106298843, LOC106339001, LOC106318354, LOC106320372, LOC106323997, LOC106310071, LOC106318295, LOC106338168, LOC106326896, LOC106338063,
LOC106338395, LOC106334850, LOC106341564, LOC106293819, LOC106296240, LOC106334126, LOC106315743, LOC106322342, LOC106304913, LOC106329697, LOC106324774, LOC106317224, LOC106332427, LOC106338893, LOC106322228, LOC106315614, LOC106325254, LOC106297333, LOC106324677, LOC106343580, LOC106307161, LOC106331985, LOC106302488, LOC106335726, LOC106297111,
LOC106300957, LOC106299256, LOC106327222, LOC106334453, LOC106320359, LOC106334624, LOC106319030, LOC106309713, LOC106328955, LOC106298879, LOC106316208, LOC106293692, LOC106337508, LOC106334308, LOC106300457, LOC106341894, LOC106323975, LOC106336791, LOC106323682, LOC106298204, LOC106332814, LOC106338167, LOC106307059, LOC106304763, orf119,
LOC106337613, LOC106312615, LOC106315025, LOC106333744, LOC106313746, LOC106343166, LOC106317913, orf120, LOC106294408, LOC106327383, LOC106292725, LOC106324332, LOC106330696, LOC106317591, LOC106320339, LOC106330710, LOC106339119, LOC106299042, LOC106293834, LOC106334675, LOC106328080, LOC106297977, LOC106313339, LOC106304543, LOC106317560,
LOC106344828, TRNAL-AAG, LOC106325651, LOC106315220, LOC106335590, LOC106307436, LOC106315727, LOC106295971, orf311, LOC106324550, TRNAD-GUC, LOC106326999, LOC106322862, LOC106297232, LOC106299479, LOC106317515, LOC106316364, LOC106324773, TRNAR-ACG, LOC106315174, LOC106296206, LOC106327498, LOC106323657, LOC106335932, LOC106307282,
LOC106319351, LOC106301669, LOC106295918, LOC106292528, LOC106296633, LOC106334910, LOC106298510, LOC106329092, LOC106327955, LOC106293043, LOC106315509, LOC106318258, LOC106337240, LOC106318540, LOC106312465, LOC106312637, LOC106300362, LOC106327128, LOC106344068, LOC106316052, LOC106344774, LOC106296071, LOC106321809, LOC106316069, LOC106299411,
LOC106299783, LOC106313842, LOC106303308, LOC106327179, LOC106306213, LOC106298538, TRNAN-GUU, LOC106345138, LOC106322088, LOC106293590, LOC106294308, LOC106328526, LOC106329354, LOC106335334, LOC106324246, LOC106339336, LOC106308422, LOC106313139, LOC106295168, LOC106325544, LOC106330607, LOC106342997, LOC106331327, LOC106331989, LOC106311653,
LOC106343735, LOC106301062, LOC106326748, LOC106295234, LOC106333591, LOC106312809, LOC106342009, LOC106344736, LOC106320619, LOC106309370, LOC106294100, LOC106294637, LOC106311267, TRNAG-GCC, LOC106317724, LOC106301859, LOC106341343, LOC106317381, LOC106328246, LOC106301743, LOC106337501, LOC106317321, LOC106298554, LOC106308883, LOC106307591,
LOC106342836, LOC106310869, LOC106335744, LOC106300139, LOC106323178, LOC106293208, LOC106296988, LOC106301160, LOC106303137, LOC106333541, LOC106311297, LOC106314338, LOC106342236, LOC106326797, LOC106309533, LOC106320679, LOC106297780, LOC106339735, LOC106345020, LOC106316129, LOC106320386, LOC106313162, LOC106307503, LOC106335568, LOC106333933,
LOC106293810, LOC106336380, LOC106342520, LOC106333002, LOC106340187, LOC106329671, LOC106293682, LOC106331491, LOC106327777, LOC106307042, LOC106298032, LOC106292473, LOC106295501, LOC106295165, LOC106312942, LOC106299777, LOC106329328, LOC106331382, LOC106330747, LOC106306628, LOC106295931, LOC106337872, LOC106335714, LOC106314026, LOC106296116,
LOC106323991, LOC106318045, LOC106319515, LOC106336048, LOC106294606, LOC106335913, LOC106338661, LOC106342542, LOC106293169, LOC106326061, LOC106296290, LOC106331152, LOC106340382, LOC106344556, LOC106294135, LOC106326487, LOC106309015, LOC106296580, LOC106314355, LOC106307957, LOC106308528, LOC106344982, LOC106326176, LOC106305958, LOC106317005,
LOC106334663, LOC106314441, LOC106338912, LOC106324306, LOC106305636, LOC106306820, LOC106324811, LOC106309534, LOC106319020, LOC106322712, LOC106343641, LOC106337504, LOC106339418, LOC106302098, LOC106298734, LOC106309236, LOC106296761, LOC106296070, LOC106316073, LOC106338634, LOC106319021, LOC106302748, LOC106333658, LOC106302931, LOC106306529,
LOC106319801, LOC106293762, LOC106299727, LOC106302635, LOC106306181, LOC106322967, LOC106327189, LOC106294593, LOC106303311, LOC106337072, LOC106326449, LOC106338851, LOC106299685, LOC106296691, LOC106297130, LOC106296562, LOC106300063, LOC106322800, LOC106301583, LOC106318189, LOC106342853, LOC106331029, LOC106319707, LOC106311629, LOC106335923,
LOC106313064, LOC106297351, LOC106343970, TRNAK-UUU, LOC106324247, LOC106316424, LOC106333067, LOC106337271, LOC106322625, LOC106315034, LOC106341262, LOC106297307, LOC106327163, LOC106314626, LOC106305384, LOC106300278, LOC106311473, LOC106319481, LOC106307447, LOC106325591, LOC106307151, LOC106295674, LOC106330571, LOC106323967, orf164,
LOC106296859, LOC106315922, LOC106304089, LOC106339274, LOC106329325, LOC106339306, LOC106316350, LOC106296241, LOC106344602, LOC106301538, LOC106315589, LOC106339232, LOC106341245, LOC106344031, LOC106327105, LOC106296614, LOC106314075, LOC106302587, LOC106322694, LOC106329825, LOC106329872, LOC106298356, LOC106325163, LOC106306817, LOC106292990,
LOC106323817, LOC106343129, LOC106295961, LOC106341203, LOC106302107, LOC106341541, LOC106292245, LOC106301484, LOC106324789, LOC106300538, LOC106331506, LOC106308802, LOC106329297, LOC106336838, LOC106343518, LOC106311616, LOC106322638, LOC106319001, LOC106312404, LOC106297702, LOC106323483, LOC106313628, LOC106307948, LOC106328927, LOC106297315,
LOC106310538, LOC106293875, LOC106292801, LOC106314281, LOC106341238, LOC106304266, LOC106334761, LOC106334965, LOC106318757, LOC106333664, LOC106335044, LOC106305930, LOC106320828, LOC106307756, LOC106304768, LOC106315649, LOC106330217, LOC106298685, LOC106292330, LOC106336237, LOC106309767, LOC106303193, LOC106301002, LOC106300593, LOC106318231,
LOC106335272, LOC106318991, LOC106312800, LOC106299938, LOC106309325, LOC106309477, LOC106316165, LOC106305643, LOC106323199, LOC106328534, LOC106305237, LOC106331179, LOC106323491, LOC106307118, LOC106337724, LOC106308053, LOC106341945, LOC106336424, LOC106328402, LOC106300760, LOC106320043, LOC106320563, LOC106292898, LOC106293021, LOC106318787,
LOC106320896, LOC106324142, LOC106320302, LOC106298591, LOC106295912, LOC106292442, LOC106309825, LOC106305762, LOC106300727, LOC106330894, LOC106312058, LOC106332987, LOC106296435, LOC106335981, LOC106306201, LOC106325027, LOC106341988, LOC106334452, LOC106329191, LOC106332915, LOC106305082, LOC106307792, LOC106302498, LOC106336012, LOC106298298,
LOC106324018, LOC106319342, LOC106329796, LOC106292443, LOC106325249, LOC106300023, LOC106304271, LOC106316078, LOC106295471, LOC106306315, LOC106308082, LOC106312727, LOC106336510, LOC106339521, LOC106324870, LOC106316741, LOC106323259, LOC106332328, LOC106305798, LOC106328165, LOC106344272, LOC106338758, LOC106333210, LOC106324226, LOC106326833,
LOC106316723, LOC106337953, LOC106320675, LOC106343494, LOC106299043, LOC106307935, LOC106315668, LOC106337839, LOC106313474, LOC106342970, LOC106299770, LOC106297494, LOC106308680, LOC106307865, LOC106339349, LOC106307342, LOC106297423, LOC106293105, LOC106292339, LOC106334491, LOC106316163, LOC106302719, LOC106340196, LOC106336913, LOC106312655,
LOC106324582, LOC106341950, LOC106324424, LOC106298372, LOC106301334, LOC106293829, LOC106303725, LOC106309500, LOC106324136, LOC106319589, LOC106314312, TRNAA-CGC, LOC106296721, LOC106295429, TRNAV-AAC, LOC106305365, LOC106339851, LOC106303644, LOC106326193, LOC106306853, LOC106330565, LOC106301113, LOC106301909, LOC106309792, LOC106334198,
LOC106294454, LOC106333857, LOC106300338, LOC106298450, LOC106328734, LOC106343136, LOC106334295, LOC106333566, LOC106315663, LOC106341783, LOC106324950, LOC106327972, LOC106343583, LOC106338217, LOC106320098, LOC106338573, LOC106320264, LOC106321402, LOC106309659, LOC106328050, LOC106317981, LOC106323319, LOC106318215, LOC106324078, LOC106338597,
LOC106334090, LOC106341850, LOC106345084, LOC106292328, LOC106295906, LOC106305963, LOC106333930, LOC106338315, LOC106307294, LOC106338203, LOC106318241, LOC106310843, LOC106312441, LOC106296192, LOC106298167, LOC106344795, LOC106324557, LOC106294304, LOC106336395, LOC106333528, LOC106329495, LOC106302668, LOC106336175, LOC106310339, LOC106336614,
LOC106318871, LOC106336753, LOC106297407, LOC106304868, LOC106342788, LOC106332172, LOC106328107, LOC106312550, LOC106313297, LOC106330795, LOC106327147, LOC106298151, LOC106303748, LOC106318337, LOC106297042, LOC106319869, LOC106312453, LOC106333787, LOC106318690, LOC106308618, LOC106323079, LOC106312006, LOC106323615, LOC106335304, LOC106299702,
LOC106298133, LOC106311589, LOC106343031, LOC106324191, LOC106331082, LOC106337027, LOC106299784, LOC106327512, LOC106338802, LOC106321815, LOC106308854, LOC106338949, LOC106313207, LOC106295980, LOC106329052, LOC106311406, LOC106298074, LOC106320204, LOC106342902, LOC106317656, LOC106319182, LOC106297121, LOC106326873, LOC106315199, LOC106318422,
LOC106321379, LOC106308646, LOC106334101, LOC106302627, LOC106298460, LOC106308767, LOC106339562, LOC106323959, LOC106334756, LOC106344671, LOC106322445, LOC106302595, LOC106329676, LOC106292897, LOC106337884, LOC106295154, LOC106342311, LOC106333511, LOC106330462, LOC106340784, LOC106292369, LOC106324942, LOC106305915, LOC106331629, LOC106312702,
LOC106319034, LOC106308663, LOC106298188, LOC106305083, LOC106339275, LOC106318714, LOC106298211, LOC106294326, LOC106299452, LOC106321266, LOC106309939, LOC106303050, trnD, LOC106302727, LOC106333533, LOC106318998, LOC106330461, LOC106332004, TRNAA-AGC, LOC106339575, LOC106336653, LOC106334590, LOC106326206, LOC106312251, LOC106322764,
LOC106306439, LOC106321516, LOC106323795, TRNAQ-UUG, LOC106292860, LOC106340800, LOC106338282, LOC106324171, LOC106315848, LOC106298085, LOC106292307, LOC106327095, LOC106292376, LOC106300414, LOC106335718, LOC106305226, LOC106343837, LOC106340936, LOC106303210, LOC106330342, LOC106297251, LOC106305308, LOC106301667, LOC106300956, LOC106320654,
LOC106293755, LOC106302162, LOC106342434, LOC106331237, LOC106304190, TRNAP-AGG, LOC106316929, LOC106320483, LOC106342109, LOC106309651, LOC106339047, LOC106298227, LOC106310595, LOC106292478, LOC106309576, LOC106334476, LOC106342858, LOC106305835, LOC106339736, LOC106334600, LOC106322624, LOC106330262, LOC106336361, LOC106341606, LOC106338259,
LOC106321675, LOC106309383, LOC106311831, LOC106311250, LOC106340894, LOC106337391, LOC106299562, LOC106296843, TRNAF-GAA, LOC106327820, LOC106342745, LOC106328780, LOC106343427, LOC106317743, LOC106338870, LOC106300580, LOC106340063, LOC106300625, LOC106319298, LOC106323244, LOC106314145, LOC106337556, LOC106313933, LOC106292418, LOC106319729,
LOC106312255, LOC106342801, LOC106319680, LOC106300863, LOC106303432, LOC106311565, LOC106320462, LOC106335760, LOC106326301, LOC106321803, LOC106308041, LOC106302431, LOC106307169, LOC106311277, LOC106306349, LOC106330377, LOC106297892, LOC106314300, LOC106307136, LOC106323386, LOC106295412, LOC106307554, LOC106328945, LOC106299461, LOC106337943,
LOC106340198, LOC106302802, LOC106312694, LOC106292752, LOC106321606, LOC106295160, LOC106312971, LOC106304085, LOC106342025, LOC106309790, LOC106295172, LOC106298352, LOC106309045, LOC106316490, LOC106334975, LOC106297985, LOC106331866, LOC106310652, LOC106324917, LOC106341182, LOC106340864, LOC106309179, LOC106330756, LOC106309992, LOC106315183,
LOC106317900, LOC106293478, LOC106320282, LOC106292856, LOC106342378, LOC106336865, LOC106341914, LOC106306000, LOC106306148, LOC106320647, LOC106295805, LOC106326439, LOC106311858, LOC106311322, LOC106334998, LOC106307505, LOC106332419, LOC106324147, LOC106334309, LOC106299467, LOC106308489, LOC106331686, LOC106294716, LOC106330732, LOC106307224,
LOC106321483, LOC106298585, LOC106339435, LOC106293265, LOC106313700, LOC106332256, LOC106330641, LOC106324745, LOC106339915, LOC106326494, LOC106335608

Regulon: LOC106340633 targets
